D-glucarate degradation in Cupriavidus alkaliphilus

Class: Carbohydrate acid metabolism. Proteins placed by automatic annotation (unreviewed entries).

Sub-pathway: 2,5-dioxopentanoate from D-glucarate
Step 1 of 2: glucarate dehydratase (EC 4.2.1.40). Genes: FHX61_001375 (A0A7W4Y986)
  D-glucarate = 5-dehydro-4-deoxy-D-glucarate + H2O [RHEA:14573]
Step 2 of 2: 5-dehydro-4-deoxyglucarate dehydratase (EC 4.2.1.41). Genes: FHX61_001371 (A0A7W4V837)
  5-dehydro-4-deoxy-D-glucarate + H(+) = 2,5-dioxopentanoate + CO2 + H2O [RHEA:24608]
